Organism: Alteraurantiacibacter aquimixticola. Proteins placed by automatic annotation (unreviewed entries).

Sub-pathway: isocitrate from oxaloacetate
Step 1 of 2: citrate synthase (unknown stereospecificity) (EC 2.3.3.16); citrate (Si)-synthase (EC 2.3.3.1). Genes: E5222_06810 (A0A4T3F0F8)
  oxaloacetate + acetyl-CoA + H2O = citrate + CoA + H(+) [RHEA:16845]
Step 2 of 2: aconitate hydratase (EC 4.2.1.3); 2-methylisocitrate dehydratase (EC 4.2.1.99). Genes: acnA (E5222_00910, A0A4T3F1W9)
  citrate = D-threo-isocitrate [RHEA:10336]
  (2S,3R)-3-hydroxybutane-1,2,3-tricarboxylate = 2-methyl-cis-aconitate + H2O [RHEA:17941]

Sub-pathway: succinate from succinyl-CoA (ligase route)
Step 1 of 1: succinate--CoA ligase (ADP-forming) (EC 6.2.1.5); succinate--CoA ligase (GDP-forming) (EC 6.2.1.4). Genes: sucD (E5222_09020, A0A4T3F278)
  succinate + ATP + CoA = succinyl-CoA + ADP + phosphate [RHEA:17661]
  GTP + succinate + CoA = succinyl-CoA + GDP + phosphate [RHEA:22120]
Step 1 of 1: succinate--CoA ligase (ADP-forming) (EC 6.2.1.5); succinate--CoA ligase (GDP-forming) (EC 6.2.1.4); malate--CoA ligase (EC 6.2.1.9). Genes: sucC (E5222_15965, A0A4V4U8C8)
  succinate + ATP + CoA = succinyl-CoA + ADP + phosphate [RHEA:17661]
  GTP + succinate + CoA = succinyl-CoA + GDP + phosphate [RHEA:22120]
  (S)-malate + ATP + CoA = (S)-malyl-CoA + ADP + phosphate [RHEA:26193]

Sub-pathway: fumarate from succinate (eukaryal route)
Step 1 of 1: succinate dehydrogenase (EC 1.3.5.1). Genes: E5222_08130 (A0A4T3F010), E5222_06595 (A0A4T3F0C7)
  a quinone + succinate = fumarate + a quinol [RHEA:40523]

Not placed at a step:
Other members. Genes: E5222_14945 (A0A4T3EWZ3), sdhD (E5222_08135, A0A4T3F1T2)

Pathway: tricarboxylic acid cycle (carbohydrate metabolism) in Alteraurantiacibacter aquimixticola.
